Biotin metabolism - Aequoribacter fuscus
KEGG pathway afus00780
Organism: Aequoribacter fuscus (Prokaryotes > Bacteria > other Gammaproteobacteria > Aequoribacter)
The steps and any description are KEGG's general ones. This genome's genes are matched to them by orthology.
Class: Metabolism > Metabolism of cofactors and vitamins

Biotin (vitamin H or vitamin B7) is the essential cofactor of biotin-dependent carboxylases, such as pyruvate carboxylase and acetyl-CoA carboxylase. Mammals cannot synthesize biotin, while in bacteria, fungi, and plants it is synthesized from pimelate thioester through different pathways. In E. coli and many organisms, pimelate thioester is derived from malonyl-ACP. The pathway starts with the methylation to malonyl-ACP methyl ester, followed by the fatty acid chain elongation cycle to form pimeloyl-ACP methyl ester, which is then demethylated to form pimeloyl-ACP. Pimeloyl-ACP is converted to biotin through the final four steps in the biotin bicyclic ring assembly, which are conserved among biotin-producing organisms. In B. subtilis, biotin is derived from pimeloyl-ACP formed by oxidative cleavage of long-chain acyl-ACPs. Some bacteria synthesize biotin from pimeloyl-CoA derived from pimelate. Biotin is covalently attached to biotin-dependent carboxylase by biotin protein ligase, also known as holocarboxylase synthase in mammals, to form an active holocarboxylase. After degradation of the biotinylated carboxylase into biocytin, it is further degraded by biotinidase to release free biotin, which is recycled in holocarboxylase synthesis. Biotin is catabolized by beta-oxidation of the valeric acid side chain or oxidation of sulfur in the heterocyclic ring.

## Pimeloyl-ACP biosynthesis, BioC-BioH pathway, malonyl-ACP => pimeloyl-ACP (module M00572, partly present)
(1) Malonyl-[acyl-carrier protein] => Malonyl-[acp] methyl ester. Reaction R09543. No gene is listed for this step.
(2) Malonyl-[acp] methyl ester => 3-Ketoglutaryl-[acp] methyl ester. Malonyl-[acp] methyl ester + Malonyl-[acyl-carrier protein] <=> 3-Ketoglutaryl-[acp] methyl ester + CO2 + Acyl-carrier protein (R10115, EC 2.3.1.179, 2.3.1.41). Catalysed by 3-oxoacyl-[acyl-carrier-protein] synthase I: EYZ66_02050; 3-oxoacyl-[acyl-carrier-protein] synthase II: fabF (EYZ66_06685).
(3) 3-Ketoglutaryl-[acp] methyl ester => 3-Hydroxyglutaryl-[acp] methyl ester. 3-Ketoglutaryl-[acp] methyl ester + NADPH + H+ <=> 3-Hydroxyglutaryl-[acp] methyl ester + NADP+ (R10116, EC 1.1.1.100). Catalysed by 3-oxoacyl-[acyl-carrier protein] reductase: EYZ66_03425, EYZ66_03110, EYZ66_04605, EYZ66_04995, fabG (EYZ66_06675), EYZ66_06880, EYZ66_07135, EYZ66_11495, EYZ66_12895, EYZ66_13790.
(4) 3-Hydroxyglutaryl-[acp] methyl ester => Enoylglutaryl-[acp] methyl ester. 3-Hydroxyglutaryl-[acp] methyl ester <=> Enoylglutaryl-[acp] methyl ester + H2O (R10117, EC 4.2.1.59). Catalysed by 3-hydroxyacyl-[acyl-carrier-protein] dehydratase: fabZ (EYZ66_05155).
(5) Enoylglutaryl-[acp] methyl ester => Glutaryl-[acp] methyl ester. Reaction R10118. No gene is listed for this step.
(6) Glutaryl-[acp] methyl ester => 3-Ketopimeloyl-[acp] methyl ester. Glutaryl-[acp] methyl ester + Malonyl-[acyl-carrier protein] <=> 3-Ketopimeloyl-[acp] methyl ester + CO2 + Acyl-carrier protein (R10119, EC 2.3.1.179, 2.3.1.41). Catalysed by 3-oxoacyl-[acyl-carrier-protein] synthase I: EYZ66_02050; 3-oxoacyl-[acyl-carrier-protein] synthase II: fabF.
(7) 3-Ketopimeloyl-[acp] methyl ester => 3-Hydroxypimeloyl-[acp] methyl ester. 3-Ketopimeloyl-[acp] methyl ester + NADPH + H+ <=> 3-Hydroxypimeloyl-[acp] methyl ester + NADP+ (R10120, EC 1.1.1.100). Catalysed by 3-oxoacyl-[acyl-carrier protein] reductase: EYZ66_03425, EYZ66_03110, EYZ66_04605, EYZ66_04995, fabG, EYZ66_06880, EYZ66_07135, EYZ66_11495, EYZ66_12895, EYZ66_13790.
(8) 3-Hydroxypimeloyl-[acp] methyl ester => Enoylpimeloyl-[acp] methyl ester. 3-Hydroxypimeloyl-[acp] methyl ester <=> Enoylpimeloyl-[acp] methyl ester + H2O (R10121, EC 4.2.1.59). Catalysed by 3-hydroxyacyl-[acyl-carrier-protein] dehydratase: fabZ.
(9) Enoylpimeloyl-[acp] methyl ester => Pimeloyl-[acyl-carrier protein] methyl ester. Reaction R10122. No gene is listed for this step.
(10) Pimeloyl-[acyl-carrier protein] methyl ester => Pimeloyl-[acyl-carrier protein]. Reaction R09725. No gene is listed for this step.

## Further reactions
Biotin => Biotinyl-5'-AMP. ATP + Biotin <=> Diphosphate + Biotinyl-5'-AMP (R01074, EC 6.3.4.15). Catalysed by BirA family transcriptional regulator, biotin operon repressor / biotin---[acetyl-CoA-carboxylase] ligase: EYZ66_11715.
Biotinyl-5'-AMP => Holo-[carboxylase]. Biotinyl-5'-AMP + Apo-[carboxylase] <=> AMP + Holo-[carboxylase] (R05145, EC 6.3.4.15). Catalysed by BirA family transcriptional regulator, biotin operon repressor / biotin---[acetyl-CoA-carboxylase] ligase: EYZ66_11715.
